Mismatch repair - Glaciihabitans sp. INWT7
KEGG pathway gln03430
Organism: Glaciihabitans sp. INWT7 (Prokaryotes > Bacteria > Actinomycetota > Glaciihabitans)
Derived from the reference map by orthology, which does not show that the pathway is active here.
Class: Genetic Information Processing > Replication and repair

[Genes]
* F1C58_11745: ATP-dependent helicase [K03657; EC 5.6.2.4]
* F1C58_11795: ATP-dependent helicase [K03657; EC 5.6.2.4]
* F1C58_13905: AAA family ATPase [K03657; EC 5.6.2.4]
* F1C58_12175: exodeoxyribonuclease VII large subunit [K03601; EC 3.1.11.6]
* F1C58_12180: exodeoxyribonuclease VII small subunit [K03602; EC 3.1.11.6]
* F1C58_10265: single-stranded DNA-binding protein [K03111]
* F1C58_15985: single-stranded DNA-binding protein [K03111]
* dnaE (F1C58_06760): DNA polymerase III subunit alpha [K02337; EC 2.7.7.7]
* F1C58_00010: DNA polymerase III subunit beta [K02338; EC 2.7.7.7]
* F1C58_02160: DNA polymerase III subunit gamma and tau [K02343; EC 2.7.7.7]
* holA (F1C58_09230): DNA polymerase III subunit delta [K02340; EC 2.7.7.7]
* F1C58_02330: DNA polymerase III subunit delta' [K02341; EC 2.7.7.7]
* F1C58_07720: 3'-5' exonuclease [K02342; EC 2.7.7.7]
* F1C58_12145: 3'-5' exonuclease [K02342; EC 2.7.7.7]
* ligA (F1C58_10840): NAD-dependent DNA ligase LigA [K01972; EC 6.5.1.2]
